Siroheme biosynthesis in Pontibacter chinhatensis

Class: Porphyrin-containing compound metabolism. Proteins placed by automatic annotation (unreviewed entries).

Sub-pathway: sirohydrochlorin from precorrin-2
Step 1 of 1: precorrin-2 dehydrogenase (EC 1.3.1.76). Genes: SAMN05421739_10584 (A0A1I2WKK7)
  precorrin-2 + NAD(+) = sirohydrochlorin + NADH + 2 H(+) [RHEA:15613]
